Lipid IV(A) biosynthesis in Brumimicrobium salinarum

Class: Glycolipid biosynthesis. Proteins placed by automatic annotation (unreviewed entries).

Sub-pathway: lipid IV(A) from (3R)-3-hydroxytetradecanoyl-[acyl-carrier-protein] and UDP-N-acetyl-alpha-D-glucosamine
Step 2 of 6: UDP-3-O-acyl-N-acetylglucosamine deacetylase (EC 3.5.1.108); 3-hydroxyacyl-[acyl-carrier-protein] dehydratase (EC 4.2.1.59). Genes: lpxC (CW751_12300, A0A2I0R093)
  a UDP-3-O-[(3R)-3-hydroxyacyl]-N-acetyl-alpha-D-glucosamine + H2O = a UDP-3-O-[(3R)-3-hydroxyacyl]-alpha-D-glucosamine + acetate [RHEA:67816]
  a (3R)-hydroxyacyl-[ACP] = a (2E)-enoyl-[ACP] + H2O [RHEA:13097]
Step 6 of 6: tetraacyldisaccharide 4'-kinase (EC 2.7.1.130). Genes: lpxK (CW751_13205, A0A2I0QZR0)
  a lipid A disaccharide + ATP = a lipid IVA + ADP + H(+) [RHEA:67840]
